Lipoprotein biosynthesis (signal peptide cleavage) in Erwinia mallotivora

Class: Protein modification. Proteins placed by automatic annotation (unreviewed entries).

Other members. Genes: lspA (BG55_08890, A0A014N8Z9)
